Organism: Allium sativum
Source: MapMan bin assignment (PLAZA 5.0)

Genes assigned to this bin (1):
- Asa7G02474

MapMan bin: Amino acid metabolism > biosynthesis > glutamate family > glutamate-derived amino acids > ornithine > N2-acetylornithine aminotransferase
Identifier: 4.1.1.1.1.4
Parent bin: Amino acid metabolism > biosynthesis > glutamate family > glutamate-derived amino acids > ornithine
